Butanoate metabolism in Streptomyces oceani SCSIO 02100
Subsystem of EMBL GEMs Streptomyces oceani SCSIO 02100, a genome-scale metabolic model of Streptomyces oceani SCSIO 02100. It holds 3 reactions and 2 genes.
The model file names no subsystems; reactions are grouped by the subsystem or pathway that their identifiers have in BiGG, VMH, KEGG or MetaCyc, so a group may be only a fragment of its pathway.

- NAD+ + R Acetoin -> H+ + NADH + Diacetyl in the cytosol. Acetoin dehydrogenase (EC 1.1.1.303), encoded by WP_070195812.1.
- NADP+ + R Acetoin -> H+ + NADPH + Diacetyl in the cytosol. Acetoin dehydrogenase, encoded by WP_070195812.1.
- CO2 + H2O <-> H+ + Bicarbonate in the cytosol. HCO3 equilibration reaction (EC 4.2.1.1), encoded by WP_079166913.1 (can also be spontaneous).